MapMan bin: RNA processing > RNA splicing > U1/U2/U4/U5-associated Sm accessory ribonucleoprotein complex > Sm-D2 component
Species: Galdieria sulphuraria
Database: MapMan bin assignment (Mercator4 X4, Ensembl Plants 39)
Identifier: 16.4.2.3
Parent bin: RNA processing > RNA splicing > U1/U2/U4/U5-associated Sm accessory ribonucleoprotein complex

Genes assigned to this bin (1):
- Gasu_00100 (small nuclear ribonucleoprotein D2)
